UDP-alpha-D-xylose biosynthesis in Caballeronia glebae

Class: Nucleotide-sugar biosynthesis. Proteins placed by automatic annotation (unreviewed entries).

Other members. Genes: AWB82_02776 (A0A158AQL8)
